Gluconeogenesis in Gordonia insulae

Class: Carbohydrate biosynthesis. Proteins placed by automatic annotation (unreviewed entries).

Member: phosphoenolpyruvate carboxykinase (GTP) (EC 4.1.1.32). Genes: pckG (D7316_02962, A0A3G8JMP5)
  oxaloacetate + GTP = phosphoenolpyruvate + GDP + CO2 [RHEA:10388]
Member: fructose-bisphosphatase (EC 3.1.3.11). Genes: glpX (D7316_01567, A0A3G8JK21)
  beta-D-fructose 1,6-bisphosphate + H2O = beta-D-fructose 6-phosphate + phosphate [RHEA:11064]
Member: pyruvate, water dikinase (EC 2.7.9.2). Genes: ppsA_1 (D7316_01297, A0A3G8JHY4)
  pyruvate + ATP + H2O = phosphoenolpyruvate + AMP + phosphate + 2 H(+) [RHEA:11364]
Member: glucose-6-phosphate isomerase (EC 5.3.1.9). Genes: pgi (D7316_01880, A0A3G8JKW7)
  alpha-D-glucose 6-phosphate = beta-D-fructose 6-phosphate [RHEA:11816]
Member: triose-phosphate isomerase (EC 5.3.1.1). Genes: tpiA (D7316_00888, A0A3G8JH38)
  D-glyceraldehyde 3-phosphate = dihydroxyacetone phosphate [RHEA:18585]
